Organism: Colwellia ponticola. Proteins placed by automatic annotation (unreviewed entries).

Member: enoyl-[acyl-carrier-protein] reductase (NADH) (EC 1.3.1.9); trans-2-enoyl-CoA reductase (NAD(+)) (EC 1.3.1.44). Genes: fabV (FCS21_09940, A0A8H2PKG2)
  a 2,3-saturated acyl-[ACP] + NAD(+) = a (2E)-enoyl-[ACP] + NADH + H(+) [RHEA:10240]
  a 2,3-saturated acyl-CoA + NAD(+) = a (2E)-enoyl-CoA + NADH + H(+) [RHEA:18177]
Member: 3-hydroxyacyl-[acyl-carrier-protein] dehydratase (EC 4.2.1.59); trans-2-decenoyl-[acyl-carrier-protein] isomerase (EC 5.3.3.14). Genes: fabA (FCS21_14510, A0A8H2JL25)
  a (3R)-hydroxyacyl-[ACP] = a (2E)-enoyl-[ACP] + H2O [RHEA:13097]
  (3R)-hydroxydecanoyl-[ACP] = (2E)-decenoyl-[ACP] + H2O [RHEA:41860]
  (2E)-decenoyl-[ACP] = (3Z)-decenoyl-[ACP] [RHEA:23568]
Member: 3-oxoacyl-[acyl-carrier-protein] reductase (EC 1.1.1.100). Genes: fabG (FCS21_13055, A0A8H2JJT7)
  a (3R)-hydroxyacyl-[ACP] + NADP(+) = a 3-oxoacyl-[ACP] + NADPH + H(+) [RHEA:17397]
Member: beta-ketoacyl-[acyl-carrier-protein] synthase I (EC 2.3.1.41). Genes: fabB (FCS21_14105, A0A8H2JJU9)
  a fatty acyl-[ACP] + malonyl-[ACP] + H(+) = a 3-oxoacyl-[ACP] + holo-[ACP] + CO2 [RHEA:22836]
  (3Z)-decenoyl-[ACP] + malonyl-[ACP] + H(+) = 3-oxo-(5Z)-dodecenoyl-[ACP] + holo-[ACP] + CO2 [RHEA:54940]
Member: beta-ketoacyl-[acyl-carrier-protein] synthase I (EC 2.3.1.41); beta-ketoacyl-[acyl-carrier-protein] synthase II (EC 2.3.1.179). Genes: fabF (FCS21_13045, A0A8H2JKL4)
  a fatty acyl-[ACP] + malonyl-[ACP] + H(+) = a 3-oxoacyl-[ACP] + holo-[ACP] + CO2 [RHEA:22836]
  (9Z)-hexadecenoyl-[ACP] + malonyl-[ACP] + H(+) = 3-oxo-(11Z)-octadecenoyl-[ACP] + holo-[ACP] + CO2 [RHEA:55040]
Other members. Genes: FCS21_11110 (A0A8H2JK93), acpP (FCS21_13050, A0A8H2JKC3), FCS21_15520 (A0A8H2JKX7), FCS21_11120 (A0A8H2JMK9)

Pathway: fatty acid biosynthesis (lipid metabolism) in Colwellia ponticola.
